MapMan bin: Phytohormone action > cytokinin > perception and signal transduction > histidine-aspartate phosphorelay signal transduction > hybrid histidine kinase activities > cytokinin receptor protein *(AHK2/3/4)
Species: Solanum tuberosum
Database: MapMan bin assignment (Mercator4 v7, UniTato)
Identifier: 10.4.2.1.1.1
Parent bin: Phytohormone action > cytokinin > perception and signal transduction > histidine-aspartate phosphorelay signal transduction > hybrid histidine kinase activities

Genes assigned to this bin (3):
- Soltu.DM.04G003490
- Soltu.DM.05G011970
- Soltu.DM.07G015760
